# Homologous recombination - Exiguobacterium profundum
KEGG pathway epf03440
Organism: Exiguobacterium profundum (Prokaryotes > Bacteria > Bacilli > Exiguobacterium)
The steps and any description are KEGG's general ones. This genome's genes are matched to them by orthology.
Class: Genetic Information Processing > Replication and repair

Genes:
  recJ (OE059_10145): single-stranded-DNA-specific exonuclease RecJ [K07462; EC 3.1.-.-]
  ssb (OE059_04695): single-stranded DNA-binding protein [K03111]
  ssb (OE059_14945): single-stranded DNA-binding protein [K03111]
  recF (OE059_00020): DNA replication/repair protein RecF [K03629]
  recO (OE059_05880): DNA repair protein RecO [K03584]
  recR (OE059_00140): recombination mediator RecR [K06187]
  recA (OE059_06715): recombinase RecA [K03553]
  polA (OE059_05555): DNA polymerase I [K02335; EC 2.7.7.7]
  ruvA (OE059_10185): Holliday junction branch migration protein RuvA [K03550]
  ruvB (OE059_10180): Holliday junction branch migration DNA helicase RuvB [K03551; EC 5.6.2.4]
  recG (OE059_09225): ATP-dependent DNA helicase RecG [K03655; EC 5.6.2.4]
  OE059_10030: ATP-dependent RecD-like DNA helicase [K03581; EC 3.1.11.5]
  OE059_05495: DNA polymerase III subunit alpha [K02337; EC 2.7.7.7]
  OE059_08875: PolC-type DNA polymerase III [K03763; EC 2.7.7.7]
  dnaN (OE059_00010): DNA polymerase III subunit beta [K02338; EC 2.7.7.7]
  dnaX (OE059_00130): DNA polymerase III subunit gamma/tau [K02343; EC 2.7.7.7]
  holA (OE059_05720): DNA polymerase III subunit delta [K02340; EC 2.7.7.7]
  OE059_00255: DNA polymerase III subunit delta' [K02341; EC 2.7.7.7]
  OE059_07050: 3'-5' exonuclease [K02342; EC 2.7.7.7]
  priA (OE059_09300): primosomal protein N' [K04066; EC 5.6.2.4]
